Organism: Phytohabitans houttuyneae. Proteins placed by automatic annotation (unreviewed entries).

Sub-pathway: sirohydrochlorin from precorrin-2
Step 1 of 1: precorrin-2 dehydrogenase (EC 1.3.1.76). Genes: Phou_025930 (A0A6V8JZY1)
  precorrin-2 + NAD(+) = sirohydrochlorin + NADH + 2 H(+) [RHEA:15613]

Pathway: siroheme biosynthesis (porphyrin-containing compound metabolism) in Phytohabitans houttuyneae.
